Glycerolipid metabolism in Camelus dromedarius

Class: Lipid metabolism. Proteins placed by automatic annotation (unreviewed entries).

Member: diacylglycerol kinase (ATP) (EC 2.7.1.107). Genes: Cadr_000018969 (A0A5N4D319), Cadr_000012704 (A0A5N4D9J1), Cadr_000002405 (A0A5N4EGR9)
  a 1,2-diacyl-sn-glycerol + ATP = a 1,2-diacyl-sn-glycero-3-phosphate + ADP + H(+) [RHEA:10272]
  1,2-di-(9Z-octadecenoyl)-sn-glycerol + ATP = 1,2-di-(9Z-octadecenoyl)-sn-glycero-3-phosphate + ADP + H(+) [RHEA:40327]
Member: diacylglycerol kinase (ATP) (EC 2.7.1.107); alkylglycerol kinase (EC 2.7.1.93). Genes: Cadr_000002405 (A0A5N4EGY2)
  a 1,2-diacyl-sn-glycerol + ATP = a 1,2-diacyl-sn-glycero-3-phosphate + ADP + H(+) [RHEA:10272]
  1,2-di-(9Z-octadecenoyl)-sn-glycerol + ATP = 1,2-di-(9Z-octadecenoyl)-sn-glycero-3-phosphate + ADP + H(+) [RHEA:40327]
  1-octadecanoyl-2-(5Z,8Z,11Z,14Z-eicosatetraenoyl)-sn-glycerol + ATP = 1-octadecanoyl-2-(5Z,8Z,11Z,14Z-eicosatetraenoyl)-sn-glycero-3-phosphate + ADP + H(+) [RHEA:40323]
  a 1-O-alkyl-sn-glycerol + ATP = a 1-O-alkyl-sn-glycero-3-phosphate + ADP + H(+) [RHEA:16937]
  1-O-hexadecyl-sn-glycerol + ATP = 1-O-hexadecyl-sn-glycero-3-phosphate + ADP + H(+) [RHEA:41672]
  1-O-alkyl-2-acyl-sn-glycerol + ATP = 1-O-alkyl-2-acyl-sn-glycero-3-phosphate + ADP + H(+) [RHEA:44072]
  1-O-hexadecyl-2-acetyl-sn-glycerol + ATP = 1-O-hexadecyl-2-acetyl-sn-glycero-3-phosphate + ADP + H(+) [RHEA:41676]
Member: diacylglycerol kinase (ATP) (EC 2.7.1.107); alkylglycerol kinase (EC 2.7.1.93). Genes: Cadr_000002405 (A0A5N4EHR8)
  a 1,2-diacyl-sn-glycerol + ATP = a 1,2-diacyl-sn-glycero-3-phosphate + ADP + H(+) [RHEA:10272]
  1,2-di-(9Z-octadecenoyl)-sn-glycerol + ATP = 1,2-di-(9Z-octadecenoyl)-sn-glycero-3-phosphate + ADP + H(+) [RHEA:40327]
  1-octadecanoyl-2-(5Z,8Z,11Z,14Z-eicosatetraenoyl)-sn-glycerol + ATP = 1-octadecanoyl-2-(5Z,8Z,11Z,14Z-eicosatetraenoyl)-sn-glycero-3-phosphate + ADP + H(+) [RHEA:40323]
  a 1-O-alkyl-sn-glycerol + ATP = a 1-O-alkyl-sn-glycero-3-phosphate + ADP + H(+) [RHEA:16937]
  1-O-alkyl-2-acyl-sn-glycerol + ATP = 1-O-alkyl-2-acyl-sn-glycero-3-phosphate + ADP + H(+) [RHEA:44072]
  1-O-hexadecyl-2-acetyl-sn-glycerol + ATP = 1-O-hexadecyl-2-acetyl-sn-glycero-3-phosphate + ADP + H(+) [RHEA:41676]
  1-O-hexadecyl-sn-glycerol + ATP = 1-O-hexadecyl-sn-glycero-3-phosphate + ADP + H(+) [RHEA:41672]
Member: diacylglycerol kinase (ATP) (EC 2.7.1.107). Genes: Cadr_000000540 (A0A5N4EKC9)
  a 1,2-diacyl-sn-glycerol + ATP = a 1,2-diacyl-sn-glycero-3-phosphate + ADP + H(+) [RHEA:10272]
  1,2-di-(9Z-octadecenoyl)-sn-glycerol + ATP = 1,2-di-(9Z-octadecenoyl)-sn-glycero-3-phosphate + ADP + H(+) [RHEA:40327]
  1-octadecanoyl-2-(5Z,8Z,11Z,14Z-eicosatetraenoyl)-sn-glycerol + ATP = 1-octadecanoyl-2-(5Z,8Z,11Z,14Z-eicosatetraenoyl)-sn-glycero-3-phosphate + ADP + H(+) [RHEA:40323]
  1,2-didecanoyl-sn-glycerol + ATP = 1,2-didecanoyl-sn-glycero-3-phosphate + ADP + H(+) [RHEA:43428]
Member: diacylglycerol kinase (ATP) (EC 2.7.1.107); alkylglycerol kinase (EC 2.7.1.93). Genes: Cadr_000014664 (A0A5N4DPJ4)
  a 1,2-diacyl-sn-glycerol + ATP = a 1,2-diacyl-sn-glycero-3-phosphate + ADP + H(+) [RHEA:10272]
  1,2-di-(9Z-octadecenoyl)-sn-glycerol + ATP = 1,2-di-(9Z-octadecenoyl)-sn-glycero-3-phosphate + ADP + H(+) [RHEA:40327]
  1-octadecanoyl-2-(5Z,8Z,11Z,14Z-eicosatetraenoyl)-sn-glycerol + ATP = 1-octadecanoyl-2-(5Z,8Z,11Z,14Z-eicosatetraenoyl)-sn-glycero-3-phosphate + ADP + H(+) [RHEA:40323]
  1,2-didecanoyl-sn-glycerol + ATP = 1,2-didecanoyl-sn-glycero-3-phosphate + ADP + H(+) [RHEA:43428]
  1-O-alkyl-2-acyl-sn-glycerol + ATP = 1-O-alkyl-2-acyl-sn-glycero-3-phosphate + ADP + H(+) [RHEA:44072]
  a 1-O-alkyl-sn-glycerol + ATP = a 1-O-alkyl-sn-glycero-3-phosphate + ADP + H(+) [RHEA:16937]
  1-O-hexadecyl-sn-glycerol + ATP = 1-O-hexadecyl-sn-glycero-3-phosphate + ADP + H(+) [RHEA:41672]
  1-O-hexadecyl-2-acetyl-sn-glycerol + ATP = 1-O-hexadecyl-2-acetyl-sn-glycero-3-phosphate + ADP + H(+) [RHEA:41676]
  1-O-hexadecyl-2-(5Z,8Z,11Z,14Z-eicosatetraenoyl)-sn-glycerol + ATP = 1-O-hexadecyl-2-(5Z,8Z,11Z,14Z-eicosatetraenoyl)-sn-glycero-3-phosphate + ADP + H(+) [RHEA:40403]
  1-hexadecanoyl-2-(9Z-octadecenoyl)-sn-glycerol + ATP = 1-hexadecanoyl-2-(9Z-octadecenoyl)-sn-glycero-3-phosphate + ADP + H(+) [RHEA:43416]
  1-O-hexadecyl-2-(9Z-octadecenoyl)-sn-glycerol + ATP = 1-O-hexadecyl-2-(9Z-octadecenoyl)-sn-glycero-3-phosphate + ADP + H(+) [RHEA:40407]
  1-eicosanoyl-2-(5Z,8Z,11Z,14Z)-eicosatetraenoyl-sn-glycerol + ATP = 1-eicosanoyl-2-(5Z,8Z,11Z,14Z)-eicosatetraenoyl-sn-glycero-3-phosphate + ADP + H(+) [RHEA:40331]
  1-hexadecanoyl-2-(5Z,8Z,11Z,14Z-eicosatetraenoyl)-sn-glycerol + ATP = 1-hexadecanoyl-2-(5Z,8Z,11Z,14Z-eicosatetraenoyl)-sn-glycero-3-phosphate + ADP + H(+) [RHEA:40335]
  1,2-di-(5Z,8Z,11Z,14Z)-eicosatetraenoyl-sn-glycerol + ATP = 1,2-di-(5Z,8Z,11Z,14Z)-eicosatetraenoyl-sn-glycero-3-phosphate + ADP + H(+) [RHEA:40351]
  1-octadecanoyl-2-(4Z,7Z,10Z,13Z,16Z,19Z-docosahexaenoyl)-sn-glycerol + ATP = 1-octadecanoyl-2-(4Z,7Z,10Z,13Z,16Z,19Z-docosahexaenoyl)-sn-glycero-3-phosphate + ADP + H(+) [RHEA:40359]
  1-octadecanoyl-2-(9Z-octadecenoyl)-sn-glycerol + ATP = 1-octadecanoyl-2-(9Z-octadecenoyl)-sn-glycero-3-phosphate + ADP + H(+) [RHEA:43424]
  1-(9Z-octadecenoyl)-2-hexadecanoyl-sn-glycerol + ATP = 1-(9Z)-octadecenoyl-2-hexadecanoyl-sn-glycero-3-phosphate + ADP + H(+) [RHEA:43420]
  1,2-ditetradecanoyl-sn-glycerol + ATP = 1,2-ditetradecanoyl-sn-glycero-3-phosphate + ADP + H(+) [RHEA:43444]
Member: diacylglycerol O-acyltransferase (EC 2.3.1.20); retinol O-fatty-acyltransferase (EC 2.3.1.76). Genes: Cadr_000022973 (A0A5N4CGL8)
  an acyl-CoA + a 1,2-diacyl-sn-glycerol = a triacyl-sn-glycerol + CoA [RHEA:10868]
  all-trans-retinol + hexadecanoyl-CoA = all-trans-retinyl hexadecanoate + CoA [RHEA:38175]
  1-O-(9Z-octadecyl)-3-(9Z-octadecenoyl)-glycerol + (9Z)-octadecenoyl-CoA = 1-O-(9Z-octadecenyl)-2,3-di-(9Z-octadecenoyl)glycerol + CoA [RHEA:55344]
  1,2-di-(9Z-octadecenoyl)-sn-glycerol + hexadecanoyl-CoA = 1,2-di-(9Z)-octadecenoyl-3-hexadecanoyl-sn-glycerol + CoA [RHEA:38163]
  2,3-di-(9Z)-octadecenoyl-sn-glycerol + (9Z)-octadecenoyl-CoA = 1,2,3-tri-(9Z-octadecenoyl)-glycerol + CoA [RHEA:38439]
  1,3-di-(9Z-octadecenoyl)-glycerol + (9Z)-octadecenoyl-CoA = 1,2,3-tri-(9Z-octadecenoyl)-glycerol + CoA [RHEA:38435]
  2-(9Z-octadecenoyl)-glycerol + (9Z)-octadecenoyl-CoA = 1,2-di-(9Z-octadecenoyl)-sn-glycerol + CoA [RHEA:37911]
  1-(9Z-octadecenoyl)-glycerol + (9Z)-octadecenoyl-CoA = 1,2-di-(9Z-octadecenoyl)-glycerol + CoA [RHEA:37915]
  hexadecan-1-ol + hexadecanoyl-CoA = hexadecyl hexadecanoate + CoA [RHEA:38167]
  1,2-di-(9Z-octadecenoyl)-glycerol + (9Z)-octadecenoate + H(+) = 1,2,3-tri-(9Z-octadecenoyl)-glycerol + H2O [RHEA:38379]
  2-(9Z-octadecenoyl)-glycerol + hexadecanoyl-CoA = 1-hexadecanoyl-2-(9Z-octadecenoyl)-sn-glycerol + CoA [RHEA:38071]
  all-trans-retinol + an acyl-CoA = an all-trans-retinyl ester + CoA [RHEA:11488]
  13-cis-retinol + hexadecanoyl-CoA = 13-cis-retinyl hexadecanoate + CoA [RHEA:55296]
  1-O-(9Z-octadecenyl)-glycerol + (9Z)-octadecenoyl-CoA = 1-O-(9Z-octadecyl)-3-(9Z-octadecenoyl)-glycerol + CoA [RHEA:55340]
  1-octadecanoyl-2-(5Z,8Z,11Z,14Z-eicosatetraenoyl)-sn-glycerol + (9Z)-octadecenoyl-CoA = 1-octadecanoyl-2-(5Z,8Z,11Z,14Z)-eicosatetraenoyl-3-(9Z)-octadecenoyl-sn-glycerol + CoA [RHEA:38307]
  hexadecane-1,2-diol + hexadecanoyl-CoA = 2-hydroxyhexadecyl hexadecanoate + CoA [RHEA:38171]
  1,2-di-(9Z-octadecenoyl)-sn-glycerol + (9Z)-octadecenoyl-CoA = 1,2,3-tri-(9Z-octadecenoyl)-glycerol + CoA [RHEA:38219]
  hexadecane-1,2-diol + 2 hexadecanoyl-CoA = 1,2-O,O-dihexadecanoyl-1,2-hexadecanediol + 2 CoA [RHEA:38211]
Member: diacylglycerol O-acyltransferase (EC 2.3.1.20); retinol O-fatty-acyltransferase (EC 2.3.1.76). Genes: Cadr_000022973 (A0A5N4CGX0)
  2-(9Z-octadecenoyl)-glycerol + (9Z)-octadecenoyl-CoA = 1,2-di-(9Z-octadecenoyl)-sn-glycerol + CoA [RHEA:37911]
  1-(9Z-octadecenoyl)-glycerol + (9Z)-octadecenoyl-CoA = 1,2-di-(9Z-octadecenoyl)-glycerol + CoA [RHEA:37915]
  1,2-di-(9Z-octadecenoyl)-sn-glycerol + hexadecanoyl-CoA = 1,2-di-(9Z)-octadecenoyl-3-hexadecanoyl-sn-glycerol + CoA [RHEA:38163]
  1,3-di-(9Z-octadecenoyl)-glycerol + (9Z)-octadecenoyl-CoA = 1,2,3-tri-(9Z-octadecenoyl)-glycerol + CoA [RHEA:38435]
  an acyl-CoA + a 1,2-diacyl-sn-glycerol = a triacyl-sn-glycerol + CoA [RHEA:10868]
  all-trans-retinol + hexadecanoyl-CoA = all-trans-retinyl hexadecanoate + CoA [RHEA:38175]
  hexadecan-1-ol + hexadecanoyl-CoA = hexadecyl hexadecanoate + CoA [RHEA:38167]
  1,2-di-(9Z-octadecenoyl)-sn-glycerol + (9Z)-octadecenoyl-CoA = 1,2,3-tri-(9Z-octadecenoyl)-glycerol + CoA [RHEA:38219]
  hexadecane-1,2-diol + hexadecanoyl-CoA = 2-hydroxyhexadecyl hexadecanoate + CoA [RHEA:38171]
  2,3-di-(9Z)-octadecenoyl-sn-glycerol + (9Z)-octadecenoyl-CoA = 1,2,3-tri-(9Z-octadecenoyl)-glycerol + CoA [RHEA:38439]
  2-(9Z-octadecenoyl)-glycerol + hexadecanoyl-CoA = 1-hexadecanoyl-2-(9Z-octadecenoyl)-sn-glycerol + CoA [RHEA:38071]
  13-cis-retinol + hexadecanoyl-CoA = 13-cis-retinyl hexadecanoate + CoA [RHEA:55296]
  hexadecane-1,2-diol + 2 hexadecanoyl-CoA = 1,2-O,O-dihexadecanoyl-1,2-hexadecanediol + 2 CoA [RHEA:38211]
  1-O-(9Z-octadecyl)-3-(9Z-octadecenoyl)-glycerol + (9Z)-octadecenoyl-CoA = 1-O-(9Z-octadecenyl)-2,3-di-(9Z-octadecenoyl)glycerol + CoA [RHEA:55344]
  all-trans-retinol + an acyl-CoA = an all-trans-retinyl ester + CoA [RHEA:11488]
  1,2-di-(9Z-octadecenoyl)-glycerol + (9Z)-octadecenoate + H(+) = 1,2,3-tri-(9Z-octadecenoyl)-glycerol + H2O [RHEA:38379]
  1-O-(9Z-octadecenyl)-glycerol + (9Z)-octadecenoyl-CoA = 1-O-(9Z-octadecyl)-3-(9Z-octadecenoyl)-glycerol + CoA [RHEA:55340]
  1-octadecanoyl-2-(5Z,8Z,11Z,14Z-eicosatetraenoyl)-sn-glycerol + (9Z)-octadecenoyl-CoA = 1-octadecanoyl-2-(5Z,8Z,11Z,14Z)-eicosatetraenoyl-3-(9Z)-octadecenoyl-sn-glycerol + CoA [RHEA:38307]
Member. Genes: Cadr_000018969 (A0A5N4D3A6)
  1,2-di-(9Z-octadecenoyl)-sn-glycerol + ATP = 1,2-di-(9Z-octadecenoyl)-sn-glycero-3-phosphate + ADP + H(+) [RHEA:40327]
Member: diacylglycerol kinase (ATP) (EC 2.7.1.107). Genes: Cadr_000012704 (A0A5N4D9E1), Cadr_000007549 (A0A5N4E761)
  1,2-di-(9Z-octadecenoyl)-sn-glycerol + ATP = 1,2-di-(9Z-octadecenoyl)-sn-glycero-3-phosphate + ADP + H(+) [RHEA:40327]
  a 1,2-diacyl-sn-glycerol + ATP = a 1,2-diacyl-sn-glycero-3-phosphate + ADP + H(+) [RHEA:10272]
Member: diacylglycerol kinase (ATP) (EC 2.7.1.107); alkylglycerol kinase (EC 2.7.1.93). Genes: Cadr_000002405 (A0A5N4EHD1)
  1,2-di-(9Z-octadecenoyl)-sn-glycerol + ATP = 1,2-di-(9Z-octadecenoyl)-sn-glycero-3-phosphate + ADP + H(+) [RHEA:40327]
  a 1,2-diacyl-sn-glycerol + ATP = a 1,2-diacyl-sn-glycero-3-phosphate + ADP + H(+) [RHEA:10272]
  1-octadecanoyl-2-(5Z,8Z,11Z,14Z-eicosatetraenoyl)-sn-glycerol + ATP = 1-octadecanoyl-2-(5Z,8Z,11Z,14Z-eicosatetraenoyl)-sn-glycero-3-phosphate + ADP + H(+) [RHEA:40323]
  a 1-O-alkyl-sn-glycerol + ATP = a 1-O-alkyl-sn-glycero-3-phosphate + ADP + H(+) [RHEA:16937]
  1-O-alkyl-2-acyl-sn-glycerol + ATP = 1-O-alkyl-2-acyl-sn-glycero-3-phosphate + ADP + H(+) [RHEA:44072]
  1-O-hexadecyl-sn-glycerol + ATP = 1-O-hexadecyl-sn-glycero-3-phosphate + ADP + H(+) [RHEA:41672]
  1-O-hexadecyl-2-acetyl-sn-glycerol + ATP = 1-O-hexadecyl-2-acetyl-sn-glycero-3-phosphate + ADP + H(+) [RHEA:41676]
Member: diacylglycerol kinase (ATP) (EC 2.7.1.107); alkylglycerol kinase (EC 2.7.1.93). Genes: Cadr_000016637 (A0A5N4DEA8)
  1,2-di-(9Z-octadecenoyl)-sn-glycerol + ATP = 1,2-di-(9Z-octadecenoyl)-sn-glycero-3-phosphate + ADP + H(+) [RHEA:40327]
  a 1,2-diacyl-sn-glycerol + ATP = a 1,2-diacyl-sn-glycero-3-phosphate + ADP + H(+) [RHEA:10272]
  1-octadecanoyl-2-(5Z,8Z,11Z,14Z-eicosatetraenoyl)-sn-glycerol + ATP = 1-octadecanoyl-2-(5Z,8Z,11Z,14Z-eicosatetraenoyl)-sn-glycero-3-phosphate + ADP + H(+) [RHEA:40323]
  1,2-didecanoyl-sn-glycerol + ATP = 1,2-didecanoyl-sn-glycero-3-phosphate + ADP + H(+) [RHEA:43428]
  a 1-O-alkyl-sn-glycerol + ATP = a 1-O-alkyl-sn-glycero-3-phosphate + ADP + H(+) [RHEA:16937]
  1-O-hexadecyl-2-acetyl-sn-glycerol + ATP = 1-O-hexadecyl-2-acetyl-sn-glycero-3-phosphate + ADP + H(+) [RHEA:41676]
  1-O-hexadecyl-sn-glycerol + ATP = 1-O-hexadecyl-sn-glycero-3-phosphate + ADP + H(+) [RHEA:41672]
  1-O-alkyl-2-acyl-sn-glycerol + ATP = 1-O-alkyl-2-acyl-sn-glycero-3-phosphate + ADP + H(+) [RHEA:44072]
  1-O-hexadecyl-2-(5Z,8Z,11Z,14Z-eicosatetraenoyl)-sn-glycerol + ATP = 1-O-hexadecyl-2-(5Z,8Z,11Z,14Z-eicosatetraenoyl)-sn-glycero-3-phosphate + ADP + H(+) [RHEA:40403]
  1-hexadecanoyl-2-(9Z-octadecenoyl)-sn-glycerol + ATP = 1-hexadecanoyl-2-(9Z-octadecenoyl)-sn-glycero-3-phosphate + ADP + H(+) [RHEA:43416]
  1-O-hexadecyl-2-(9Z-octadecenoyl)-sn-glycerol + ATP = 1-O-hexadecyl-2-(9Z-octadecenoyl)-sn-glycero-3-phosphate + ADP + H(+) [RHEA:40407]
  2-(9Z-octadecenoyl)-glycerol + ATP = 2-(9Z-octadecenoyl)-sn-glycero-3-phosphate + ADP + H(+) [RHEA:63328]
  1,2-dihexadecanoyl-sn-glycerol + ATP = 1,2-dihexadecanoyl-sn-glycero-3-phosphate + ADP + H(+) [RHEA:63324]
Member: diacylglycerol kinase (ATP) (EC 2.7.1.107). Genes: Cadr_000018969 (A0A5N4D3E4)
  1,2-di-(9Z-octadecenoyl)-sn-glycerol + ATP = 1,2-di-(9Z-octadecenoyl)-sn-glycero-3-phosphate + ADP + H(+) [RHEA:40327]
  a 1,2-diacyl-sn-glycerol + ATP = a 1,2-diacyl-sn-glycero-3-phosphate + ADP + H(+) [RHEA:10272]
  1-octadecanoyl-2-(9Z,12Z)-octadecadienoyl-sn-glycerol + ATP = 1-octadecanoyl-2-(9Z,12Z-octadecadienoyl)-sn-glycero-3-phosphate + ADP + H(+) [RHEA:40339]
  1-eicosanoyl-2-(5Z,8Z,11Z,14Z)-eicosatetraenoyl-sn-glycerol + ATP = 1-eicosanoyl-2-(5Z,8Z,11Z,14Z)-eicosatetraenoyl-sn-glycero-3-phosphate + ADP + H(+) [RHEA:40331]
  1,2-di-(5Z,8Z,11Z,14Z)-eicosatetraenoyl-sn-glycerol + ATP = 1,2-di-(5Z,8Z,11Z,14Z)-eicosatetraenoyl-sn-glycero-3-phosphate + ADP + H(+) [RHEA:40351]
  1-hexadecanoyl-2-(5Z,8Z,11Z,14Z-eicosatetraenoyl)-sn-glycerol + ATP = 1-hexadecanoyl-2-(5Z,8Z,11Z,14Z-eicosatetraenoyl)-sn-glycero-3-phosphate + ADP + H(+) [RHEA:40335]
  1,2-di-(9Z,12Z-octadecadienoyl)-sn-glycerol + ATP = 1,2-di-(9Z,12Z-octadecadienoyl)-sn-glycero-3-phosphate + ADP + H(+) [RHEA:40355]
